RNA polymerase in Ectobacillus JY-23

Genome GCF_023022965.1 (Bacilli); 10 of 16 orthologous groups present.

- RpoA, DNA-directed RNA polymerase, alpha subunit/40 kD subunit (COG0202): MUG87_RS13360 (WP_124565525.1, 314 aa)
- RpoB, DNA-directed RNA polymerase, beta subunit/140 kD subunit (COG0085): MUG87_RS13190 (WP_247082765.1, 1177 aa)
- RpoC, DNA-directed RNA polymerase, beta' subunit/160 kD subunit (COG0086): MUG87_RS13195 (WP_247082767.1, 1203 aa)
- RpoD, DNA-directed RNA polymerase, sigma subunit (sigma70/sigma32) (COG0568): MUG87_RS08015 (WP_247086962.1, 371 aa)
- RpoE, DNA-directed RNA polymerase specialized sigma subunit, sigma24 family (COG1595): MUG87_RS02450 (WP_247085204.1, 202 aa), MUG87_RS11205 (WP_247082117.1, 154 aa), MUG87_RS13145 (WP_247082759.1, 218 aa), MUG87_RS16415 (WP_247083552.1, 69 aa)
- RpoE, DNA-directed RNA polymerase, delta subunit (COG3343): MUG87_RS11850 (WP_247082369.1, 180 aa)
- RpoEps, DNA-dependent RNA polymerase auxiliary subunit epsilon (COG5503): MUG87_RS06655 (WP_247086681.1, 70 aa)
- RpoN, DNA-directed RNA polymerase specialized sigma subunit, sigma54 homolog (COG1508): MUG87_RS10790 (WP_247081947.1, 418 aa)
- RpoZ, DNA-directed RNA polymerase, subunit K/omega (COG1758): MUG87_RS06115 (WP_124563617.1, 68 aa)
- FliA, DNA-directed RNA polymerase specialized sigma subunit (COG1191): MUG87_RS07370 (WP_247086852.1, 239 aa)
Not found in this genome: RpoF (COG1460), RPB5 (COG2012), RPB7 (COG1095), RPB9 (COG1594), RPB11 (COG1761), RPC10 (COG1996)
